Organism: Oryza sativa ssp. japonica
Source: MapMan bin assignment (PLAZA 5.0)

Genes assigned to this bin (2):
- LOC4333564 (pyruvate dehydrogenase E1 component subunit beta-4, chloroplastic-like)
- LOC4352803 (pyruvate dehydrogenase E1 component subunit beta-3, chloroplastic-like)

MapMan bin: Lipid metabolism > fatty acid biosynthesis > acetyl-CoA generation > plastidial pyruvate dehydrogenase complex > E1 pyruvate dehydrogenase subcomplex > subunit beta
Identifier: 5.1.2.2.1.2
Parent bin: Lipid metabolism > fatty acid biosynthesis > acetyl-CoA generation > plastidial pyruvate dehydrogenase complex > E1 pyruvate dehydrogenase subcomplex
